# Porphyrin metabolism - Rhizobium gallicum bv. gallicum
KEGG pathway rga00860
Organism: Rhizobium gallicum bv. gallicum (Prokaryotes > Bacteria > Alphaproteobacteria > Rhizobium)
Genes are placed on KEGG's reference pathway by orthology. The organism may not use every step.
Class: Metabolism > Metabolism of cofactors and vitamins

[Cobalamin biosynthesis, aerobic, uroporphyrinogen III => precorrin 2 => cobyrinate a,c-diamide (module M00925, complete in this genome)]
Step 1: Uroporphyrinogen III => Precorrin 2. 2 S-Adenosyl-L-methionine + Uroporphyrinogen III <=> 2 S-Adenosyl-L-homocysteine + Precorrin 2 (R03194, EC 2.1.1.107). Catalysed by uroporphyrin-III C-methyltransferase / precorrin-2 dehydrogenase / sirohydrochlorin ferrochelatase: cysG-1 (RGR602_CH01850), cysG-2 (RGR602_PC01454); uroporphyrin-III C-methyltransferase: cobA (RGR602_CH02272).
Step 2: Precorrin 2 => Precorrin 3A. S-Adenosyl-L-methionine + Precorrin 2 <=> S-Adenosyl-L-homocysteine + Precorrin 3A + H+ (R03948, EC 2.1.1.130). Catalysed by precorrin-2/cobalt-factor-2 C20-methyltransferase: cobI (RGR602_PC01214).
Step 3: Precorrin 3A => Precorrin 3B. Precorrin 3A + Oxygen + NADH + H+ <=> Precorrin 3B + NAD+ + H2O (R05217, EC 1.14.13.83). Catalysed by precorrin-3B synthase: cobG (RGR602_PC01216).
Step 4: Precorrin 3B => Precorrin 4. S-Adenosyl-L-methionine + Precorrin 3B <=> S-Adenosyl-L-homocysteine + Precorrin 4 (R05180, EC 2.1.1.131). Catalysed by precorrin-3B C17-methyltransferase / cobalt-factor III methyltransferase: cobJ (RGR602_PC01213).
Step 5: Precorrin 4 => Precorrin 5. S-Adenosyl-L-methionine + Precorrin 4 <=> S-Adenosyl-L-homocysteine + Precorrin 5 (R05181, EC 2.1.1.133). Catalysed by precorrin-4/cobalt-precorrin-4 C11-methyltransferase: cobM (RGR602_PC01210).
Step 6: Precorrin 5 => Precorrin 6X. Precorrin 6X + Acetate + S-Adenosyl-L-homocysteine <=> Precorrin 5 + S-Adenosyl-L-methionine + H2O (R05219, EC 2.1.1.152). Catalysed by precorrin-6A synthase: cobF (RGR602_PC01217).
Step 7: Precorrin 6X => Precorrin 6Y. Precorrin 6Y + NADP+ <=> Precorrin 6X + NADPH + H+ (R05150, EC 1.3.1.54). Catalysed by precorrin-6A/cobalt-precorrin-6A reductase: cobK (RGR602_PC01212).
Step 8: Precorrin 6Y => Precorrin 8X. 2 S-Adenosyl-L-methionine + Precorrin 6Y <=> 2 S-Adenosyl-L-homocysteine + Precorrin 8X + CO2 (R05149, EC 2.1.1.132). Catalysed by precorrin-6B C5,15-methyltransferase / cobalt-precorrin-6B C5,C15-methyltransferase: cobL (RGR602_PC01211).
Step 9: Precorrin 8X <=> Hydrogenobyrinate (R05177, EC 5.4.99.61). Catalysed by precorrin-8X/cobalt-precorrin-8 methylmutase: cobH (RGR602_PC01215).
Step 10: Hydrogenobyrinate => Hydrogenobyrinate a,c diamide. Hydrogenobyrinate + 2 L-Glutamine + 2 ATP + 2 H2O <=> Hydrogenobyrinate a,c diamide + 2 Orthophosphate + 2 L-Glutamate + 2 ADP (R05224, EC 6.3.5.9). Catalysed by cobyrinic acid a,c-diamide synthase: cobB (RGR602_CH02271).
Step 11: Hydrogenobyrinate a,c diamide => Cob(II)yrinate a,c diamide. Hydrogenobyrinate a,c diamide + Cobalt ion + ATP + H2O <=> Cob(II)yrinate a,c diamide + Orthophosphate + ADP + H+ (R05227, EC 6.6.1.2). Catalysed by cobaltochelatase CobN: cobN (RGR602_CH02277); cobaltochelatase CobS: cobS-1 (RGR602_CH03741); cobaltochelatase CobT: cobT-1 (RGR602_CH03740).

[Cobalamin biosynthesis, anaerobic, uroporphyrinogen III => sirohydrochlorin => cobyrinate a,c-diamide (module M00924, partly present)]
Step 1: Uroporphyrinogen III => Precorrin 2. Reaction R03194 (cysG-1, cysG-2, cobA), as in step 1 of module M00925.
Step 2: Precorrin 2 => Sirohydrochlorin. Precorrin 2 + NAD+ <=> Sirohydrochlorin + NADH + H+ (R03947, EC 1.3.1.76). Catalysed by uroporphyrin-III C-methyltransferase / precorrin-2 dehydrogenase / sirohydrochlorin ferrochelatase: cysG-1, cysG-2.
Step 3: Sirohydrochlorin => Cobalt-sirohydrochlorin. Reaction R05807. No gene is listed for this step.
Step 4: Cobalt-sirohydrochlorin => Cobalt-factor III. Cobalt-sirohydrochlorin + S-Adenosyl-L-methionine <=> Cobalt-factor III + S-Adenosyl-L-homocysteine (R05808, EC 2.1.1.151). Catalysed by precorrin-2/cobalt-factor-2 C20-methyltransferase: cobI.
Step 5: Cobalt-factor III => Cobalt-precorrin 4. S-Adenosyl-L-methionine + Cobalt-factor III + Reduced acceptor <=> S-Adenosyl-L-homocysteine + Cobalt-precorrin 4 + Acceptor (R11580, EC 2.1.1.272). Catalysed by precorrin-3B C17-methyltransferase / cobalt-factor III methyltransferase: cobJ.
Step 6: Cobalt-precorrin 4 => Cobalt-precorrin 5A. Cobalt-precorrin 4 + S-Adenosyl-L-methionine <=> Cobalt-precorrin 5A + S-Adenosyl-L-homocysteine (R05810, EC 2.1.1.271). Catalysed by precorrin-4/cobalt-precorrin-4 C11-methyltransferase: cobM.
Step 7: Cobalt-precorrin 5A => Cobalt-precorrin 5B. Cobalt-precorrin 5A + H2O <=> Cobalt-precorrin 5B + Acetaldehyde (R07772, EC 3.7.1.12). Catalysed by cobalt-precorrin 5A hydrolase: RGR602_CH02274.
Step 8: Cobalt-precorrin 5B => Cobalt-precorrin 6. Reaction R07773. No gene is listed for this step.
Step 9: Cobalt-precorrin 6 => Cobalt-dihydro-precorrin 6. Cobalt-precorrin 6 + NADH + H+ <=> Cobalt-dihydro-precorrin 6 + NAD+ (R05812, EC 1.3.1.106). Catalysed by precorrin-6A/cobalt-precorrin-6A reductase: cobK.
Step 10: Cobalt-dihydro-precorrin 6 => Cobalt-precorrin 7. Cobalt-dihydro-precorrin 6 + S-Adenosyl-L-methionine <=> Cobalt-precorrin 7 + S-Adenosyl-L-homocysteine + CO2 (R07774, EC 2.1.1.196). Catalysed by precorrin-6B C5,15-methyltransferase / cobalt-precorrin-6B C5,C15-methyltransferase: cobL.
Step 11: Cobalt-precorrin 7 => Cobalt-precorrin 8. Cobalt-precorrin 7 + S-Adenosyl-L-methionine <=> Cobalt-precorrin 8 + S-Adenosyl-L-homocysteine (R07775, EC 2.1.1.289). Catalysed by precorrin-6B C5,15-methyltransferase / cobalt-precorrin-6B C5,C15-methyltransferase: cobL.
Step 12: Cobalt-precorrin 8 <=> Cobyrinate (R05814, EC 5.4.99.60). Catalysed by precorrin-8X/cobalt-precorrin-8 methylmutase: cobH.
Step 13: Cobyrinate => Cob(II)yrinate a,c diamide. Cobyrinate + 2 L-Glutamine + 2 ATP + 2 H2O <=> Cob(II)yrinate a,c diamide + 2 L-Glutamate + 2 ADP + 2 Orthophosphate (R05815, EC 6.3.5.11). Catalysed by cobyrinic acid a,c-diamide synthase: cobB.

[Heme biosynthesis, plants and bacteria, glutamate => heme (module M00121, partly present)]
Step 1: L-Glutamate => L-Glutamyl-tRNA(Glu). tRNA(Glu) + L-Glutamate + ATP <=> L-Glutamyl-tRNA(Glu) + Diphosphate + AMP (R05578, EC 6.1.1.17). Catalysed by glutamyl-tRNA synthetase: gltX (RGR602_CH03572).
Step 2: L-Glutamyl-tRNA(Glu) => (S)-4-Amino-5-oxopentanoate. Reaction R04109. No gene is listed for this step.
Step 3: (S)-4-Amino-5-oxopentanoate => 5-Aminolevulinate. 5-Aminolevulinate <=> (S)-4-Amino-5-oxopentanoate (R02272, EC 5.4.3.8). Catalysed by glutamate-1-semialdehyde 2,1-aminomutase: RGR602_PC01326, hemL (RGR602_PC00079).
Step 4: 5-Aminolevulinate => Porphobilinogen. 2 5-Aminolevulinate <=> Porphobilinogen + 2 H2O (R00036, EC 4.2.1.24). Catalysed by porphobilinogen synthase: hemB (RGR602_CH01392).
Step 5: Porphobilinogen => Hydroxymethylbilane. 4 Porphobilinogen + H2O <=> Hydroxymethylbilane + 4 Ammonia (R00084, EC 2.5.1.61). Catalysed by hydroxymethylbilane synthase: hemC (RGR602_CH03824).
Step 6: Hydroxymethylbilane => Uroporphyrinogen III. Hydroxymethylbilane <=> Uroporphyrinogen III + H2O (R03165, EC 4.2.1.75). Catalysed by uroporphyrinogen-III synthase: hemD (RGR602_CH03825).
Step 7: Uroporphyrinogen III => Coproporphyrinogen III. Uroporphyrinogen III <=> Coproporphyrinogen III + 4 CO2 (R03197, EC 4.1.1.37). Catalysed by uroporphyrinogen decarboxylase: hemE (RGR602_CH04052).
Step 8: Coproporphyrinogen III => Protoporphyrinogen IX. Coproporphyrinogen III + Oxygen <=> Protoporphyrinogen IX + 2 CO2 + 2 H2O (R03220, EC 1.3.3.3). Catalysed by coproporphyrinogen III oxidase: hemF (RGR602_CH02677). Alternatively: Coproporphyrinogen III + 2 S-Adenosyl-L-methionine <=> Protoporphyrinogen IX + 2 CO2 + 2 L-Methionine + 2 5'-Deoxyadenosine (R06895, EC 1.3.98.3). Catalysed by oxygen-independent coproporphyrinogen III oxidase: hemN-2 (RGR602_PC02103), hemN-1 (RGR602_PB00201).
Step 9: Protoporphyrinogen IX => Protoporphyrin. Protoporphyrinogen IX + 3 Acceptor <=> Protoporphyrin + 3 Reduced acceptor (R12605, EC 1.3.99.-). Catalysed by protoporphyrinogen IX oxidase: RGR602_CH04051.
Step 10: Protoporphyrin => Heme. Protoporphyrin + Fe2+ <=> Heme + 2 H+ (R00310, EC 4.98.1.1). Catalysed by protoporphyrin/coproporphyrin ferrochelatase: hemH (RGR602_CH03453).

[Cobalamin biosynthesis, cobyrinate a,c-diamide => cobalamin (module M00122, partly present)]
Step 1: Cob(II)yrinate a,c diamide => Adenosyl cobyrinate a,c diamide. 2 ATP + 2 Cob(II)yrinate a,c diamide + [Reduced NADPH---hemoprotein reductase] <=> 2 Triphosphate + 2 Adenosyl cobyrinate a,c diamide + [Oxidized NADPH---hemoprotein reductase] (R12184, EC 2.5.1.17). Catalysed by cob(I)alamin adenosyltransferase: RGR602_CH03711; cob(I)alamin adenosyltransferase: cobO (RGR602_CH02276).
Step 2: Adenosyl cobyrinate a,c diamide => Adenosyl cobyrinate hexaamide. Adenosyl cobyrinate a,c diamide + 4 L-Glutamine + 4 ATP + 4 H2O <=> Adenosyl cobyrinate hexaamide + 4 L-Glutamate + 4 Orthophosphate + 4 ADP (R05225, EC 6.3.5.10). Catalysed by adenosylcobyric acid synthase: cobQ (RGR602_CH02281).
Step 3: Adenosyl cobyrinate hexaamide => Adenosyl cobinamide. ATP + Adenosyl cobyrinate hexaamide + (R)-1-Aminopropan-2-ol <=> ADP + Orthophosphate + Adenosyl cobinamide (R07302, EC 6.3.1.10). Catalysed by cobalamin biosynthesis protein CobC: cobC (RGR602_CH02270); adenosylcobinamide-phosphate synthase: cobD (RGR602_CH02269).
Step 4: Adenosyl cobinamide => Adenosyl cobinamide phosphate. Adenosyl cobinamide + ATP <=> Adenosyl cobinamide phosphate + ADP (R05221, EC 2.7.1.156). Catalysed by adenosylcobinamide kinase / adenosylcobinamide-phosphate guanylyltransferase: cobP (RGR602_CH02279). Alternatively: Adenosyl cobinamide + GTP <=> Adenosyl cobinamide phosphate + GDP (R06558, EC 2.7.1.156). Catalysed by adenosylcobinamide kinase / adenosylcobinamide-phosphate guanylyltransferase: cobP.
  Alternative to steps 3-4: Adenosyl cobyrinate hexaamide => Adenosyl cobinamide phosphate. Adenosyl cobyrinate hexaamide + D-1-Aminopropan-2-ol O-phosphate + ATP <=> Adenosyl cobinamide phosphate + ADP + Orthophosphate (R06529, EC 6.3.1.10). Catalysed by cobalamin biosynthesis protein CobC: cobC; adenosylcobinamide-phosphate synthase: cobD.
Step 5: Adenosyl cobinamide phosphate => Adenosine-GDP-cobinamide. Adenosyl cobinamide phosphate + GTP <=> Adenosine-GDP-cobinamide + Diphosphate (R05222, EC 2.7.7.62). Catalysed by adenosylcobinamide kinase / adenosylcobinamide-phosphate guanylyltransferase: cobP.
Step 6: New starting compound: Dimethylbenzimidazole => N1-(5-Phospho-alpha-D-ribosyl)-5,6-dimethylbenzimidazole. Nicotinate D-ribonucleotide + Dimethylbenzimidazole <=> Nicotinate + N1-(5-Phospho-alpha-D-ribosyl)-5,6-dimethylbenzimidazole + H+ (R04148, EC 2.4.2.21). Catalysed by nicotinate-nucleotide--dimethylbenzimidazole phosphoribosyltransferase: cobT (RGR602_CH02192).
Step 7: N1-(5-Phospho-alpha-D-ribosyl)-5,6-dimethylbenzimidazole => alpha-Ribazole. Reaction R04594. No gene is listed for this step.
Step 8: Adenosine-GDP-cobinamide + alpha-Ribazole => Cobamide coenzyme. Cobamide coenzyme + GMP <=> Adenosine-GDP-cobinamide + alpha-Ribazole (R05223, EC 2.7.8.26). Catalysed by adenosylcobinamide-GDP ribazoletransferase: cobS (RGR602_CH02193).

[Further reactions]
  Coproporphyrin III => Fe-coproporphyrin III. Fe-coproporphyrin III + 2 H+ <=> Coproporphyrin III + Fe2+ (R11329, EC 4.99.1.9). Catalysed by protoporphyrin/coproporphyrin ferrochelatase: hemH.
  Glycine => 5-Aminolevulinate. Succinyl-CoA + Glycine <=> 5-Aminolevulinate + CoA + CO2 (R00830, EC 2.3.1.37). Catalysed by 5-aminolevulinate synthase: hemA-2 (RGR602_PC02074), hemA-1 (RGR602_CH03766).
  Sirohydrochlorin => Siroheme. Siroheme + 2 H+ <=> Fe2+ + Sirohydrochlorin (R02864, EC 4.99.1.4). Catalysed by uroporphyrin-III C-methyltransferase / precorrin-2 dehydrogenase / sirohydrochlorin ferrochelatase: cysG-1, cysG-2.
  Cob(II)yrinate a,c diamide => Cob(I)yrinate a,c diamide. 2 Cob(II)yrinate a,c diamide + Reduced FMN <=> 2 Cob(I)yrinate a,c diamide + FMN + 2 H+ (R05218, EC 1.16.8.-). Catalysed by cob(II)yrinic acid a,c-diamide reductase: rutF-1 (RGR602_CH02074).
  Cob(I)yrinate a,c diamide => Adenosyl cobyrinate a,c diamide. Cob(I)yrinate a,c diamide + ATP <=> Adenosyl cobyrinate a,c diamide + Triphosphate (R05220, EC 2.5.1.17). Catalysed by cob(I)alamin adenosyltransferase: RGR602_CH03711; cob(I)alamin adenosyltransferase: cobO.
  Uroporphyrinogen I => Coproporphyrinogen I. Uroporphyrinogen I <=> Coproporphyrinogen I + 4 CO2 (R04972, EC 4.1.1.37). Catalysed by uroporphyrinogen decarboxylase: hemE.
  Fe2+ => Fe3+. Oxygen + 4 Fe2+ + 4 H+ <=> 4 Fe3+ + 2 H2O (R00078, EC 1.16.3.1). Catalysed by bacterioferritin: bfr (RGR602_CH04012).
  Heme => Heme O. Heme + H2O + trans,trans-Farnesyl diphosphate <=> Heme O + Diphosphate (R07411, EC 2.5.1.141). Catalysed by heme o synthase: ctaB (RGR602_CH01001).
  Heme O => Heme A. Heme O + H2O + 2 Acceptor <=> Heme A + 2 Reduced acceptor (R07412, EC 1.17.99.9). Catalysed by heme a synthase: ctaA (RGR602_CH01432).
  Heme => Biliverdin-IX-delta + Fe2+. Heme + 3 Reduced acceptor + 3 Oxygen <=> Biliverdin-IX-delta + CO + Fe2+ + 3 Acceptor + 3 H2O (R11816, EC 1.14.99.58). Catalysed by heme oxygenase (biliverdin-IX-beta and delta-forming): RGR602_CH02719.
  Heme => Biliverdin-IX-beta + Fe2+. Heme + 3 Reduced acceptor + 3 Oxygen <=> Biliverdin-IX-beta + CO + Fe2+ + 3 Acceptor + 3 H2O (R11817, EC 1.14.99.58). Catalysed by heme oxygenase (biliverdin-IX-beta and delta-forming): RGR602_CH02719.
  Cob(I)alamin => Cobamide coenzyme. ATP + Cob(I)alamin <=> Triphosphate + Cobamide coenzyme (R01492, EC 2.5.1.17). Catalysed by cob(I)alamin adenosyltransferase: RGR602_CH03711; cob(I)alamin adenosyltransferase: cobO.
  Cobinamide => Adenosyl cobinamide. ATP + Cobinamide <=> Triphosphate + Adenosyl cobinamide (R07268, EC 2.5.1.17). Catalysed by cob(I)alamin adenosyltransferase: RGR602_CH03711; cob(I)alamin adenosyltransferase: cobO.

[Modules complete in this genome]
  Cobalamin biosynthesis, aerobic, uroporphyrinogen III => precorrin 2 => cobyrinate a,c-diamide (M00925)
